LPS lipid A biosynthesis in Arenibacter aquaticus

Class: Bacterial outer membrane biogenesis. Proteins placed by automatic annotation (unreviewed entries).

Member: UDP-3-O-(3-hydroxymyristoyl)glucosamine N-acyltransferase (EC 2.3.1.191). Genes: lpxD (EHW67_17180, A0A430JZ28)
  a UDP-3-O-[(3R)-3-hydroxyacyl]-alpha-D-glucosamine + a (3R)-hydroxyacyl-[ACP] = a UDP-2-N,3-O-bis[(3R)-3-hydroxyacyl]-alpha-D-glucosamine + holo-[ACP] + H(+) [RHEA:53836]
